Organism: Pyramidobacter porci. Proteins placed by automatic annotation (unreviewed entries).

Sub-pathway: sirohydrochlorin from precorrin-2
Step 1 of 1: precorrin-2 dehydrogenase (EC 1.3.1.76). Genes: cobK (FYJ74_03125, A0A6L5YA28)
  precorrin-2 + NAD(+) = sirohydrochlorin + NADH + 2 H(+) [RHEA:15613]

Sub-pathway: cob(II)yrinate a,c-diamide from sirohydrochlorin (anaerobic route)
Step 6 of 10: cobalt-precorrin-5B (C(1))-methyltransferase (EC 2.1.1.195). Genes: cbiD (FYJ74_03100, A0A6L5Y9U8)
  Co-precorrin-5B + S-adenosyl-L-methionine = Co-precorrin-6A + S-adenosyl-L-homocysteine [RHEA:26285]
Step 10 of 10: cobyrinate a,c-diamide synthase (glutamine-hydrolyzing) (EC 6.3.5.11). Genes: cbiA (FYJ74_03145, A0A6L5YA89)
  cob(II)yrinate + 2 L-glutamine + 2 ATP + 2 H2O = cob(II)yrinate a,c diamide + 2 L-glutamate + 2 ADP + 2 phosphate + 2 H(+) [RHEA:26289]

Sub-pathway: adenosylcobalamin from cob(II)yrinate a,c-diamide
Step 5 of 7: adenosylcobinamide-phosphate guanylyltransferase (EC 2.7.7.62); adenosylcobinamide kinase (EC 2.7.1.156). Genes: FYJ74_09260 (A0A6L5YEV5)
  adenosylcob(III)inamide phosphate + GTP + H(+) = adenosylcob(III)inamide-GDP + diphosphate [RHEA:22712]
  adenosylcob(III)inamide + GTP = adenosylcob(III)inamide phosphate + GDP + H(+) [RHEA:15765]
  adenosylcob(III)inamide + ATP = adenosylcob(III)inamide phosphate + ADP + H(+) [RHEA:15769]
Step 5 of 7: adenosylcobinamide-phosphate guanylyltransferase (EC 2.7.7.62); adenosylcobinamide kinase (EC 2.7.1.156). Genes: FYJ74_05015 (A0A6L5YB25)
  adenosylcob(III)inamide phosphate + GTP + H(+) = adenosylcob(III)inamide-GDP + diphosphate [RHEA:22712]
  adenosylcob(III)inamide + ATP = adenosylcob(III)inamide phosphate + ADP + H(+) [RHEA:15769]
  adenosylcob(III)inamide + GTP = adenosylcob(III)inamide phosphate + GDP + H(+) [RHEA:15765]
Step 7 of 7: adenosylcobinamide-GDP ribazoletransferase (EC 2.7.8.26). Genes: cobS (FYJ74_09265, A0A6L5YDU0)
  alpha-ribazole + adenosylcob(III)inamide-GDP = adenosylcob(III)alamin + GMP + H(+) [RHEA:16049]
  alpha-ribazole 5'-phosphate + adenosylcob(III)inamide-GDP = adenosylcob(III)alamin 5'-phosphate + GMP + H(+) [RHEA:23560]

Not placed at a step:
Other members. Genes: cobJ (FYJ74_03120, A0A6L5Y9R5), FYJ74_03095 (A0A6L5YA80), cobM (FYJ74_03110, A0A6L5YAK5), cbiE (FYJ74_03105, A0A6L5YBV6), cobQ (FYJ74_07430, A0A6L5YCD0), cobD (FYJ74_09275, A0A6L5YDD9)

Pathway: adenosylcobalamin biosynthesis (cofactor biosynthesis) in Pyramidobacter porci.
